MapMan bin: RNA processing > RNA modification > thiolation > CTU1-URM1 pathway > CTU1-CTU2 tRNA thiouridylase complex
Species: Zea mays
Database: MapMan bin assignment (PLAZA 5.0)
Identifier: 16.5.5.1.4
Parent bin: RNA processing > RNA modification > thiolation > CTU1-URM1 pathway
Child terms with annotated genes: RNA processing > RNA modification > thiolation > CTU1-URM1 pathway > CTU1-CTU2 tRNA thiouridylase complex > component CTU1 (1); RNA processing > RNA modification > thiolation > CTU1-URM1 pathway > CTU1-CTU2 tRNA thiouridylase complex > component CTU2 (1)

RNA processing > RNA modification > thiolation > CTU1-URM1 pathway > CTU1-CTU2 tRNA thiouridylase complex > component CTU1 (1):
LOC100193637

RNA processing > RNA modification > thiolation > CTU1-URM1 pathway > CTU1-CTU2 tRNA thiouridylase complex > component CTU2 (1):
- LOC100279201 (Cytoplasmic tRNA 2-thiolation protein 2)
